MapMan bin: Cell cycle organisation > DNA replication > endoreduplication
Species: Oryza sativa Kitaake
Database: MapMan bin assignment (PLAZA 5.0)
Identifier: 13.2.6
Parent bin: Cell cycle organisation > DNA replication
Child terms with annotated genes: Cell cycle organisation > DNA replication > endoreduplication > somatic DNA topoisomerase VI complex (2)

Cell cycle organisation > DNA replication > endoreduplication > somatic DNA topoisomerase VI complex (2):
OsKitaake03g135800 OsKitaake09g033300
